Organism: Nocardioides luteus. Proteins placed by automatic annotation (unreviewed entries).

Sub-pathway: (S)-dihydroorotate from bicarbonate
Step 1 of 3: carbamoyl-phosphate synthase (glutamine-hydrolyzing) (EC 6.3.5.5); glutaminase (EC 3.5.1.2). Genes: carA (UG56_000295, A0A1J4NB09)
  hydrogencarbonate + L-glutamine + 2 ATP + H2O = carbamoyl phosphate + L-glutamate + 2 ADP + phosphate + 2 H(+) [RHEA:18633]
  L-glutamine + H2O = L-glutamate + NH4(+) [RHEA:15889]
Step 1 of 3: carbamoyl-phosphate synthase (glutamine-hydrolyzing) (EC 6.3.5.5); carbamoyl-phosphate synthase (ammonia) (EC 6.3.4.16). Genes: carB (UG56_000300, A0A1J4NAX6)
  hydrogencarbonate + L-glutamine + 2 ATP + H2O = carbamoyl phosphate + L-glutamate + 2 ADP + phosphate + 2 H(+) [RHEA:18633]
  hydrogencarbonate + NH4(+) + 2 ATP = carbamoyl phosphate + 2 ADP + phosphate + 2 H(+) [RHEA:18029]
Step 2 of 3: aspartate carbamoyltransferase (EC 2.1.3.2). Genes: pyrB (UG56_000255, A0A1J4NAW8)
  carbamoyl phosphate + L-aspartate = N-carbamoyl-L-aspartate + phosphate + H(+) [RHEA:20013]
Step 3 of 3: dihydroorotase (EC 3.5.2.3). Genes: pyrC (UG56_000260, A0A1J4NB46)
  (S)-dihydroorotate + H2O = N-carbamoyl-L-aspartate + H(+) [RHEA:24296]

Sub-pathway: orotate from (S)-dihydroorotate (quinone route)
Step 1 of 1: dihydroorotate dehydrogenase (quinone) (EC 1.3.5.2). Genes: pyrD (UG56_000305, A0A1J4NB57)
  (S)-dihydroorotate + a quinone = orotate + a quinol [RHEA:30187]

Sub-pathway: UMP from orotate
Step 1 of 2: orotate phosphoribosyltransferase (EC 2.4.2.10). Genes: pyrE (UG56_022525, A0A1J4N0K3)
  orotidine 5'-phosphate + diphosphate = orotate + 5-phospho-alpha-D-ribose 1-diphosphate [RHEA:10380]
Step 2 of 2: orotidine-5'-phosphate decarboxylase (EC 4.1.1.23). Genes: UG56_000310 (A0A1J4NB38)
  orotidine 5'-phosphate + H(+) = UMP + CO2 [RHEA:11596]

Pathway: UMP biosynthesis via de novo pathway (pyrimidine metabolism) in Nocardioides luteus.
